# DNA replication - Rickettsia japonica
KEGG pathway rja03030
Organism: Rickettsia japonica (Prokaryotes > Bacteria > Alphaproteobacteria > Rickettsia)
Derived from the reference map by orthology, which does not show that the pathway is active here.
Class: Genetic Information Processing > Replication and repair

A complex network of interacting proteins and enzymes is required for DNA replication. Generally, DNA replication follows a multistep enzymatic pathway. At the DNA replication fork, a DNA helicase (DnaB or MCM complex) precedes the DNA synthetic machinery and unwinds the duplex parental DNA in cooperation with the SSB or RPA. On the leading strand, replication occurs continuously in a 5 to 3 direction, whereas on the lagging strand, DNA replication occurs discontinuously by synthesis and joining of short Okazaki fragments. In prokaryotes, the leading strand replication apparatus consists of a DNA polymerase (pol III core), a sliding clamp (beta), and a clamp loader (gamma delta complex). The DNA primase (DnaG) is needed to form RNA primers. Normally, during replication of the lagging-strand DNA template, an RNA primer is removed either by an RNase H or by the 5 to 3 exonuclease activity of DNA pol I, and the DNA ligase joins the Okazaki fragments. In eukaryotes, three DNA polymerases (alpha, delta, and epsilon) have been identified. DNA primase forms a permanent complex with DNA polymerase alpha. PCNA and RFC function as a clamp and a clamp loader. FEN 1 and RNase H1 remove the RNA from the Okazaki fragments and DNA ligase I joins the DNA.

## Genes
* dnaQ (RJP_0829): DNA polymerase III subunit epsilon [K02342; EC 2.7.7.7]
* dnaE (RJP_0891): DNA polymerase III subunit alpha [K02337; EC 2.7.7.7]
* dnaX (RJP_0985): DNA polymerase III subunits gamma and tau chains [K02343; EC 2.7.7.7]
* holB (RJP_0178): DNA polymerase III subunit delta [K02341; EC 2.7.7.7]
* holA (RJP_0196): DNA polymerase III, delta subunit [K02340; EC 2.7.7.7]
* holC (RJP_0996): DNA polymerase III subunit chi [K02339; EC 2.7.7.7]
* dnaN (RJP_0450): DNA polymerase III subunit beta [K02338; EC 2.7.7.7]
* dnaB (RJP_0596): replicative DNA helicase [K02314; EC 5.6.2.3]
* dnaG (RJP_0978): DNA primase [K02316; EC 2.7.7.101]
* ssb (RJP_0950): single-strand DNA-binding protein [K03111]
* rnhA (RJP_0824): ribonuclease H [K03469; EC 3.1.26.4]
* rnhB (RJP_0209): ribonuclease HII [K03470; EC 3.1.26.4]
* ligA (RJP_0819): DNA ligase [K01972; EC 6.5.1.2]
